RNA processing > pre-mRNA splicing > spliceosome assembly and disassembly > RNA helicase activities > RNA helicase (Brr2)
Trochodendron aralioides, MapMan bin assignment (PLAZA 5.0)

Identifier: 16.2.7.1.4
Parent bin: RNA processing > pre-mRNA splicing > spliceosome assembly and disassembly > RNA helicase activities

Genes assigned to this bin (4):
TAR369G0929, TAR381G1514, TAR622G0150, TAR624G1422
